Protein lipoylation via endogenous pathway in Anaplasma centrale str. Israel

Class: Protein modification. Proteins placed by automatic annotation (unreviewed entries).

Sub-pathway: protein N(6)-(lipoyl)lysine from octanoyl-[acyl-carrier-protein]
Step 1 of 2: lipoyl(octanoyl) transferase (EC 2.3.1.181). Genes: lipB (ACIS_00397, D1AU02)
  octanoyl-[ACP] + L-lysyl-[protein] = N(6)-octanoyl-L-lysyl-[protein] + holo-[ACP] + H(+) [RHEA:17665]
Step 2 of 2: lipoyl synthase (EC 2.8.1.8). Genes: lipA (ACIS_00515, D1AUA4)
  [[Fe-S] cluster scaffold protein carrying a second [4Fe-4S](2+) cluster] + N(6)-octanoyl-L-lysyl-[protein] + 2 oxidized [2Fe-2S]-[ferredoxin] + 2 S-adenosyl-L-methionine + 4 H(+) = [[Fe-S] cluster scaffold protein] + N(6)-[(R)-dihydrolipoyl]-L-lysyl-[protein] + 4 Fe(3+) + 2 hydrogen sulfide + 2 5'-deoxyadenosine + 2 L-methionine + 2 reduced [2Fe-2S]-[ferredoxin] [RHEA:16585]
